Biosynthesis of unsaturated fatty acids in Pandoraea commovens
Subsystem of 2508289.5 (emmamglass/ProbioticsAndWomensHealth), a genome-scale metabolic model of Pandoraea commovens. It holds 11 reactions and 27 genes.
The model file names no subsystems; reactions are grouped by the subsystem or pathway that their identifiers have in BiGG, VMH, KEGG or MetaCyc, so a group may be only a fragment of its pathway.
Identifiers like pspu:NA29_16065 are KEGG genes, often of other species, which seem to stand in for this genome's matching genes.

reaction | equation | compartment | EC | gene rule | PMID
rxn07573 | 3-Oxostearoyl-CoA + NADPH + H+ ⇌ 3-Hydroxystearoyl-CoA + NADP | cytosol | 1.1.1.- | pspu:NA29_16065 or dmr:Deima_2341 or pspu:NA29_25045 or pspu:NA29_18080 or pox:MB84_20515 or pspu:NA29_14515 or lgr:LCGT_0516 or pox:MB84_16725 or dwd:DSCW_59060 or bpx:BUPH_04924 or rmr:Rmar_0816 or dwd:DSCW_59070 or fau:Fraau_0088 or pspu:NA29_23465 or pspu:NA29_21650 or ati:AL072_22105 or pspu:NA29_02490 or labp:FJ695_01330 or gma:AciX8_1868 or pspu:NA29_23505 or pox:MB84_24110 or pspu:NA29_10480 or rpa:RPA1684 or npp:PP1Y_AT18239 or bts:Btus_0756 or sbk:SHEWBE_3021 | -
rxn11714 | (5Z,8Z,11Z,14Z,17Z)-Icosapentaenoyl-CoA + H2O → Eicosapentaenoic acid + CoA + H+ | cytosol | 3.1.2.2 | bho:D560_3862 | -
rxn11717 | 8,11,14-Icosatrienoyl-CoA + H2O → 8,11,14-Icosatrienoate + CoA + H+ | cytosol | 3.1.2.2 | bho:D560_3862 | -
Arachidoyl-Coa Hydrolase | Icosanoyl-CoA + H2O → Arachidic acid + CoA + H+ | cytosol | 3.1.2.2 | bho:D560_3862 | -
Oleoyl-CoA hydrolase | Oleoyl-CoA + H2O → Oleate + CoA + H+ | cytosol | 3.1.2.-, 3.1.2.2 | bho:D560_3862 | -
rxn11713 | alpha-Linolenoyl-CoA + H2O → Linolenate + CoA + H+ | cytosol | 3.1.2.2 | bho:D560_3862 | -
Stearoyl-CoA hydrolase | strcoa + H2O → ocdca + CoA + H+ | cytosol | 3.1.2.2 | bho:D560_3862 | -
rxn11715 | (4Z,7Z,10Z,13Z,16Z,19Z)-Docosahexaenoyl-CoA + H2O → Docosahexaenoic acid + CoA + H+ | cytosol | 3.1.2.2 | bho:D560_3862 | -
LINOLEOYL-RXN | Linoleoyl-CoA + H2O → Linoleate + CoA + H+ | cytosol | 3.1.2.-, 3.1.2.2 | bho:D560_3862 | -
rxn11716 | gamma-Linolenoyl-CoA + H2O → Gamolenic acid + CoA + H+ | cytosol | 3.1.2.2 | bho:D560_3862 | -
R08183 | Arachidonyl-CoA + H2O → Arachidonate + CoA + H+ | cytosol | 3.1.2.2 | bho:D560_3862 | -